Isopentenyl diphosphate biosynthesis via DXP pathway in Pseudolactococcus laudensis

Class: Isoprenoid biosynthesis. Proteins placed by automatic annotation (unreviewed entries).

Sub-pathway: isopentenyl diphosphate from 1-deoxy-D-xylulose 5-phosphate
Step 1 of 6: 1-deoxy-D-xylulose-5-phosphate reductoisomerase (EC 1.1.1.267). Genes: dxr (HZR21_06870, A0A7V8N179)
  2-C-methyl-D-erythritol 4-phosphate + NADP(+) = 1-deoxy-D-xylulose 5-phosphate + NADPH + H(+) [RHEA:13717]
Step 2 of 6: 2-C-methyl-D-erythritol 4-phosphate cytidylyltransferase (EC 2.7.7.60). Genes: ispD (HZR21_00865, A0A7V8MZ35)
  2-C-methyl-D-erythritol 4-phosphate + CTP + H(+) = 4-CDP-2-C-methyl-D-erythritol + diphosphate [RHEA:13429]
Step 3 of 6: 4-(cytidine 5'-diphospho)-2-C-methyl-D-erythritol kinase (EC 2.7.1.148). Genes: ispE (HZR21_02405, A0A7V8SJH6)
  4-CDP-2-C-methyl-D-erythritol + ATP = 4-CDP-2-C-methyl-D-erythritol 2-phosphate + ADP + H(+) [RHEA:18437]
Step 4 of 6: 2-C-methyl-D-erythritol 2,4-cyclodiphosphate synthase (EC 4.6.1.12). Genes: ispF (HZR21_00880, A0A7V8MZ28)
  4-CDP-2-C-methyl-D-erythritol 2-phosphate = 2-C-methyl-D-erythritol 2,4-cyclic diphosphate + CMP [RHEA:23864]
Step 5 of 6: (E)-4-hydroxy-3-methylbut-2-enyl-diphosphate synthase (flavodoxin) (EC 1.17.7.3). Genes: ispG (HZR21_03410, A0A7V8N0A2)
  (2E)-4-hydroxy-3-methylbut-2-enyl diphosphate + oxidized [flavodoxin] + H2O + 2 H(+) = 2-C-methyl-D-erythritol 2,4-cyclic diphosphate + reduced [flavodoxin] [RHEA:43604]
Step 6 of 6: 4-hydroxy-3-methylbut-2-enyl diphosphate reductase (EC 1.17.7.4). Genes: ispH (HZR21_03895, A0A7V8N0B8)
  dimethylallyl diphosphate + 2 oxidized [2Fe-2S]-[ferredoxin] + H2O = (2E)-4-hydroxy-3-methylbut-2-enyl diphosphate + 2 reduced [2Fe-2S]-[ferredoxin] + 2 H(+) [RHEA:24825]
  isopentenyl diphosphate + 2 oxidized [2Fe-2S]-[ferredoxin] + H2O = (2E)-4-hydroxy-3-methylbut-2-enyl diphosphate + 2 reduced [2Fe-2S]-[ferredoxin] + 2 H(+) [RHEA:24488]
